Carbohydrate metabolism > oxidative pentose phosphate pathway > oxidative phase > glucose-6-phosphate dehydrogenase
Olea europaea, MapMan bin assignment (PLAZA 5.0)

Identifier: 3.9.1.1
Parent bin: Carbohydrate metabolism > oxidative pentose phosphate pathway > oxidative phase

Genes assigned to this bin (6):
- Oeu034098.2
- Oeu011353.1
- Oeu001323.3
- Oeu012653.1
- Oeu048587.1
- Oeu046876.1
